A KEGG organism pathway
Organism: Balaenoptera musculus (blue whale) (Eukaryotes > Animals > Mammals > Artiodactyla)
The steps and any description are KEGG's general ones. This genome's genes are matched to them by orthology.

Interactions and regulation (reference wiring, genes placed by orthology):
* 118905421 [IGH] activates 118895622 [FCGR2A].
* 118895622 [FCGR2A] indirectly activates RAC1/118904177 [RAC1].
* RAC1/118904177 [RAC1] activates the complex of WASF1/WASF2/WASF3 + ABI1 + NCKAP1/NCKAP1L + CYFIP2/CYFIP1 + BRK1.
* SRC activates 118895622 [FCGR2A] by phosphorylation.
* CYTH3 group (CYTH3, CYTH2, CYTH1, CYTH4) activates ARF6.
* ARF6 activates ARF1/118884635 [ARF1_2]/118886998 [ARF1_2].
* ARF1/118884635 [ARF1_2]/118886998 [ARF1_2] activates the complex of WASF1/WASF2/WASF3 + ABI1 + NCKAP1/NCKAP1L + CYFIP2/CYFIP1 + BRK1.
* ARHGEF1 activates RHOA and CDC42/118884416 [CDC42].
* CDC42/118884416 [CDC42] indirectly activates ACTB/ACTG1.
* RHOA indirectly activates ACTB/ACTG1.
* WASF1/WASF2/WASF3 activates ACTR2 group (ACTR2, ACTR3, ACTR3B, ARPC5, ARPC4, ARPC3, ARPC1A, ARPC2, 118901869 [ARPC3], 118882797 [ARPC1A_B]).
* ACTR2 group activates ACTB/ACTG1.
* MYO1H group (MYO1H, MYO1C, MYO1D, MYO1E, MYO1F, MYO1B, MYO1G, MYO1A, MYO5B, MYO5A, MYO5C, MYO6, MYO10, MYH11, MYH14, MYH10, MYH9) binds ACTB/ACTG1.
* RAC1/118904177 [RAC1] activates WASF2.
* WASF2 activates ACTR2 group.
* F2 activates LPAR1 group (LPAR1, LPAR2, LPAR4, LPAR5, F2R).
* LPAR1 group activates GNA12/GNA13.
* GNA12/GNA13 activates ARHGEF1/ARHGEF11/ARHGEF12.
* ARHGEF1/ARHGEF11/ARHGEF12 activates RHOA.
* RHOA activates ROCK1/ROCK2.
* 1-Acyl-sn-glycerol 3-phosphate activates LPAR1 group.
* NHERF1 activates EZR.
* EZR indirectly activates RHOA.
* TUBAL3 group (TUBAL3, TUBA1B, TUBA8, TUBA1A, 118880353 [TUBA], 118892824 [TUBA], 118898292 [TUBA], 118898366 [TUBA], 118900539 [TUBA], 118901897 [TUBA]) inhibits ARHGEF2.
* ARHGEF2 activates RHOA.
* CDC42/118884416 [CDC42] activates WASL.
* WASL activates ACTR2 group.
* TUBB6 group (TUBB6, TUBB1, TUBB4A, TUBB4B, TUBB, TUBB2A, 118884649 [TUBB], 118903431 [TUBB]) inhibits ARHGEF2.
* IL1B activates IL1R1.
* IL1R1 activates the complex of MYD88 + TIRAP.
* PTPN6/PTPN11/118894689 [PTPN11] inhibits TRAF6.
* TRAF6 activates the complex of TAB1/TAB2/TAB3 + MAP3K7.
* The complex of TAB1/TAB2/TAB3 + MAP3K7 activates the complex of IKBKB + CHUK + IKBKG by phosphorylation.
* The complex of TAB1/TAB2/TAB3 + MAP3K7 indirectly activates MAPK3/MAPK1, MAPK8/MAPK9/MAPK10 and MAPK11 group (MAPK11, MAPK12, MAPK13, MAPK14).
* The complex of IKBKB + CHUK + IKBKG phosphorylates NFKBIA/NFKBIB.
* NFKBIA/NFKBIB dissociates from the complex of RELA + NFKB1.
* The complex of RELA + NFKB1 induces expression of TNF, IL1B, IL6 and CXCL8.
* MAPK8/MAPK9/MAPK10 activates FOS/JUN by phosphorylation.
* FOS/JUN induces expression of TNF, IL1B, IL6 and CXCL8.
* MAPK3/MAPK1 activates FOS/JUN by phosphorylation.
* MAPK11 group activates FOS/JUN by phosphorylation.
* NCK1 activates WIPF2/WIPF1/WIPF3.
* WIPF2/WIPF1/WIPF3 activates WASL.
* Lipopolysaccharide activates TLR4.
* TLR4 activates the complex of MYD88 + TIRAP.
* TLR5 activates MYD88.
* MYD88 activates IRAK1/IRAK4.
* IRAK1/IRAK4 activates TRAF6.
* TNF activates TNFRSF1A.
* TNFRSF1A activates TRADD and the complex of FADD + TRADD.
* TRADD activates TRAF2.
* TRAF2 activates RIPK1.
* RIPK1 activates the complex of TAB1/TAB2/TAB3 + MAP3K7.
* The complex of FADD + TRADD activates CASP8.
* CASP8 activates CASP3/118889206 [CASP3] and CASP7.
* GAPDH/118903497 [GAPDH] activates TRAF2.
* FASLG activates FAS.
* FAS activates FADD.
* FADD activates CASP8.
* TMBIM6 inhibits BAK1 and BAX.
* BAX indirectly activates 118890770 [CYC] group (118890770 [CYC], 118892887 [CYC], 118894311 [CYC], 118898515 [CYC], 118901102 [CYC], 118902432 [CYC], 118903341 [CYC]).
* 118890770 [CYC] group activates CASP9.
* CASP9 activates CASP3/118889206 [CASP3] and CASP7.
* BAK1 indirectly activates 118890770 [CYC] group.
* 118901035 [ABCF2] indirectly inhibits CASP9.
* NLRP3 activates the complex of 118881335 [PYCARD] + CASP1.
* Lipopolysaccharide activates 118899368 [CASP4].
* 118899368 [CASP4] activates CASP1.
* CASP1 activates IL18 and IL1B.

Genes:
* GAPDH (118901734): glyceraldehyde-3-phosphate dehydrogenase [K00134; EC 1.2.1.12]
* 118903497: LOW QUALITY PROTEIN: glyceraldehyde-3-phosphate dehydrogenase-like [K00134; EC 1.2.1.12]
* F2 (118899281): prothrombin isoform X1 [K01313; EC 3.4.21.5]
* CASP1 (118899438): caspase-1 [K01370; EC 3.4.22.36]
* BAX (118884925): apoptosis regulator BAX isoform X1 [K02159]
* CASP3 (118887867): caspase-3 [K02187; EC 3.4.22.56]
* 118889206: caspase-3-like isoform X1 [K02187; EC 3.4.22.56]
* FADD (118899681): FAS-associated death domain protein isoform X1 [K02373]
* NFKB1 (118895446): LOW QUALITY PROTEIN: nuclear factor NF-kappa-B p105 subunit [K02580]
* NFKBIB (118884721): NF-kappa-B inhibitor beta [K02581]
* RIPK1 (118903372): receptor-interacting serine/threonine-protein kinase 1 [K02861; EC 2.7.11.1]
* TNF (118903810): tumor necrosis factor [K03156]
* TNFRSF1A (118901803): tumor necrosis factor receptor superfamily member 1A isoform X1 [K03158]
* TRADD (118885950): tumor necrosis factor receptor type 1-associated DEATH domain protein isoform X1 [K03171]
* TRAF2 (118896967): TNF receptor-associated factor 2 isoform X1 [K03173; EC 2.3.2.27]
* TRAF6 (118899213): TNF receptor-associated factor 6 isoform X1 [K03175; EC 2.3.2.27]
* F2R (118893408): proteinase-activated receptor 1 [K03914]
* LPAR4 (118888814): lysophosphatidic acid receptor 4 [K04275]
* LPAR1 (118897350): lysophosphatidic acid receptor 1 isoform X1 [K04289]
* LPAR2 (118892963): lysophosphatidic acid receptor 2 [K04291]
* GNA12 (118880853): guanine nucleotide-binding protein subunit alpha-12 [K04346]
* MAPK3 (118880663): mitogen-activated protein kinase 3 isoform X1 [K04371; EC 2.7.11.24]
* MAPK1 (118906690): mitogen-activated protein kinase 1 [K04371; EC 2.7.11.24]
* FOS (118890999): proto-oncogene protein c-fos [K04379]
* IL1R1 (118905985): interleukin 1 receptor type I [K04386]
* FASLG (118906923): tumor necrosis factor ligand superfamily member 6 [K04389]
* FAS (118882330): tumor necrosis factor receptor superfamily member 6 isoform X1 [K04390]
* RAC1 (118881721): ras-related C3 botulinum toxin substrate 1 isoform X1 [K04392]
* 118904177: ras-related C3 botulinum toxin substrate 1-like [K04392]
* 118884416: LOW QUALITY PROTEIN: cell division control protein 42 homolog [K04393]
* CDC42 (118895264): cell division control protein 42 homolog isoform X1 [K04393]
* 118899368: caspase-13 isoform X1 [K04394; EC 3.4.22.57, 3.4.22.64]
* CASP7 (118883059): caspase-7 isoform X1 [K04397; EC 3.4.22.60]
* CASP8 (118897732): caspase-8 isoform X1 [K04398; EC 3.4.22.61]
* CASP9 (118881129): caspase-9 isoform X1 [K04399; EC 3.4.22.62]
* TAB1 (118901691): TGF-beta-activated kinase 1 and MAP3K7-binding protein 1 isoform X1 [K04403]
* TAB2 (118905110): TGF-beta-activated kinase 1 and MAP3K7-binding protein 2 [K04404]
* 118898862: serine/threonine-protein kinase PAK 1 isoform X1 [K04409; EC 2.7.11.1]
* PAK2 (118894228): serine/threonine-protein kinase PAK 2 [K04410; EC 2.7.11.1]
* MAP3K7 (118905068): mitogen-activated protein kinase kinase kinase 7 isoform X1 [K04427; EC 2.7.11.25]
* MAPK8 (118883114): mitogen-activated protein kinase 8 isoform X1 [K04440; EC 2.7.11.24]
* MAPK9 (118893249): LOW QUALITY PROTEIN: mitogen-activated protein kinase 9 [K04440; EC 2.7.11.24]
* MAPK10 (118896118): mitogen-activated protein kinase 10 isoform X1 [K04440; EC 2.7.11.24]
* MAPK11 (118901762): mitogen-activated protein kinase 11 isoform X1 [K04441; EC 2.7.11.24]
* MAPK12 (118901763): mitogen-activated protein kinase 12 isoform X1 [K04441; EC 2.7.11.24]
* MAPK13 (118904356): mitogen-activated protein kinase 13 isoform X1 [K04441; EC 2.7.11.24]
* MAPK14 (118904357): mitogen-activated protein kinase 14 isoform X1 [K04441; EC 2.7.11.24]
* JUN (118901549): transcription factor AP-1 [K04448]
* CHUK (118883002): inhibitor of nuclear factor kappa-B kinase subunit alpha isoform X1 [K04467; EC 2.7.11.10]
* RHOA (118903118): transforming protein RhoA [K04513]
* ROCK1 (118879889): rho-associated protein kinase 1 [K04514; EC 2.7.11.39]
* IL1B (118906007): interleukin-1 beta [K04519]
* GNA13 (118886324): guanine nucleotide-binding protein subunit alpha-13 isoform X1 [K04639]
* TNFSF10 (118894664): tumor necrosis factor ligand superfamily member 10 isoform X1 [K04721]
* MYD88 (118904029): myeloid differentiation primary response protein MyD88 isoform X1 [K04729]
* IRAK1 (118888703): interleukin-1 receptor-associated kinase 1 isoform X1 [K04730; EC 2.7.11.1]
* IRAK4 (118902731): interleukin-1 receptor-associated kinase 4 isoform X1 [K04733; EC 2.7.11.1]
* NFKBIA (118891010): NF-kappa-B inhibitor alpha [K04734]
* RELA (118899660): transcription factor p65 isoform X1 [K04735]
* TIRAP (118899167): toll/interleukin-1 receptor domain-containing adapter protein isoform X1 [K05403]
* IL6 (118900814): interleukin-6 [K05405]
* IL18 (118900268): interleukin 18 [K05482]
* BAIAP2 (118887238): BAI1-associated protein 2 [K05627]
* ACTB (118881303): actin, cytoplasmic 1 [K05692]
* ACTG1 (118886268): actin, cytoplasmic 2 [K05692]
* PTPN6 (118901760): tyrosine-protein phosphatase non-receptor type 6 isoform X1 [K05697; EC 3.1.3.48]
* TJP1 (118890460): tight junction protein 1 [K05701]
* FYN (118905159): tyrosine-protein kinase Fyn isoform X1 [K05703; EC 2.7.10.2]
* SRC (118881157): proto-oncogene tyrosine-protein kinase Src isoform X1 [K05704; EC 2.7.10.2]
* ITGB1 (118889619): integrin beta-1 isoform X1 [K05719]
* PAK3 (118888461): serine/threonine-protein kinase PAK 3 [K05733; EC 2.7.11.1]
* WASF2 (118895557): WAS protein family, member 2 [K05748]
* CYFIP2 (118893210): cytoplasmic FMR1 interacting protein [K05749]
* CYFIP1 (118898458): cytoplasmic FMR1 interacting protein [K05749]
* NCKAP1 (118897897): NCK-associated protein 1 [K05750]
* NCKAP1L (118902846): NCK-associated protein 1 [K05750]
* BRK1 (118903845): chromosome 3 open reading frame 10 [K05752]
* WASF1 (118904936): WAS protein family, member 1 [K05753]
* ARPC5 (118906034): actin related protein 2/3 complex, subunit 5 [K05754]
* ARPC4 (118903574): actin related protein 2/3 complex, subunit 4 [K05755]
* ARPC3 (118880287): actin related protein 2/3 complex, subunit 3 [K05756]
* 118901869: actin related protein 2/3 complex, subunit 3 [K05756]
* ARPC1A (118880648): actin-related protein 2/3 complex subunit 1A isoform X1 [K05757]
* 118882797: LOW QUALITY PROTEIN: actin-related protein 2/3 complex subunit 1A-like [K05757]
* ARPC2 (118897822): actin related protein 2/3 complex, subunit 2 [K05758]
* WASF3 (118884185): WAS protein family, member 3 [K06083]
* CLDN15 (118880582): claudin-15 [K06087]
* CLDN6 (118881056): claudin-6 [K06087]
* CLDN3 (118881252): claudin-3 [K06087]
* CLDN9 (118881525): claudin-9 [K06087]
* CLDN4 (118881946): claudin-4 [K06087]
* CLDN10 (118884208): claudin-10 isoform X1 [K06087]
* CLDN7 (118886982): claudin-7 [K06087]
* CLDN23 (118887748): claudin-23 [K06087]
* 118887944: putative claudin-24 [K06087]
* 118887945: LOW QUALITY PROTEIN: claudin-22-like [K06087]
* CLDN2 (118889117): claudin-2 [K06087]
* CLDN34 (118889455): claudin-34 [K06087]
* CLDN16 (118893926): claudin-16 isoform X1 [K06087]
* CLDN1 (118894357): claudin-1 isoform X1 [K06087]
* CLDN11 (118894393): claudin-11 [K06087]
* CLDN8 (118894418): claudin-8 [K06087]
* CLDN18 (118894738): claudin-18 isoform X1 [K06087]
* CLDN17 (118894747): claudin-17 [K06087]
* CLDN14 (118894984): claudin-14 isoform X1 [K06087]
* CLDN25 (118898915): LOW QUALITY PROTEIN: putative claudin-25 [K06087]
* CLDN19 (118899983): claudin-19 [K06087]
* CLDN12 (118900755): claudin-12 [K06087]
* CLDN20 (118905300): claudin-20 [K06087]
* CLDN5 (118906615): claudin-5 [K06087]
* OCLN (118892372): occludin [K06088]
* HCLS1 (118893942): cortactin [K06106]
* CTTN (118899202): cortactin [K06106]
* 118901035: ATP-binding cassette, subfamily F, member 2 [K06185]
* 118895622: low affinity immunoglobulin gamma Fc receptor II-a [K06472]
* ABL1 (118897511): tyrosine-protein kinase ABL1 isoform X1 [K06619; EC 2.7.10.2]
* 118905421: putative V-set and immunoglobulin domain-containing-like protein IGHV4OR15-8 [K06856]
* IKBKB (118887797): inhibitor of nuclear factor kappa-B kinase subunit beta isoform X1 [K07209; EC 2.7.11.10]
* IKBKG (118889045): NF-kappa-B essential modulator isoform X1 [K07210]
* 118894689: tyrosine-protein phosphatase non-receptor type 11-like [K07293; EC 3.1.3.48]
* PTPN11 (118906777): tyrosine-protein phosphatase non-receptor type 11 isoform X1 [K07293; EC 3.1.3.48]
* NCK1 (118894205): NCK adaptor protein 1 [K07365]
* 118880353: tubulin alpha-3 chain [K07374]
* TUBAL3 (118889577): tubulin alpha chain-like 3 [K07374]
* 118892824: tubulin alpha-1B chain-like [K07374]
* 118898292: tubulin alpha-1D chain-like [K07374]
* 118898366: tubulin alpha-4A chain [K07374]
* 118900539: LOW QUALITY PROTEIN: tubulin alpha chain-like [K07374]
* TUBA1B (118901708): tubulin alpha-1B chain [K07374]
* TUBA8 (118901829): tubulin alpha-8 chain isoform X1 [K07374]
* 118901897: tubulin alpha-1C chain [K07374]
* TUBA1A (118901915): tubulin alpha-1A chain [K07374]
* TUBB6 (118880229): tubulin beta-6 chain isoform X1 [K07375]
* TUBB1 (118881681): tubulin beta-1 chain isoform X1 [K07375]
* 118884649: LOW QUALITY PROTEIN: uncharacterized protein LOC118884649 [K07375]
* TUBB4A (118893329): tubulin beta-4A chain [K07375]
* TUBB4B (118897010): tubulin beta-4B chain [K07375]
* 118903431: tubulin beta-2B chain isoform X1 [K07375]
* TUBB (118903637): tubulin beta chain [K07375]
* TUBB2A (118904498): tubulin beta-2A chain isoform X1 [K07375]
* ARHGEF12 (118899861): Rho guanine nucleotide exchange factor 12 [K07532]
* RAB1A (118906247): ras-related protein Rab-1A [K07874]
* 118884635: ADP-ribosylation factor 1-like [K07937]
* 118886998: ADP-ribosylation factor 2 [K07937]
* ARF1 (118892163): ADP-ribosylation factor 1 [K07937]
* ARF6 (118890151): ADP-ribosylation factor 6 [K07941]
* EZR (118905374): ezrin [K08007]
* LPAR5 (118901573): lysophosphatidic acid receptor 5 [K08390]
* 118890770: cytochrome c-like [K08738]
* 118892887: cytochrome c [K08738]
* 118894311: cytochrome c-like [K08738]
* 118898515: cytochrome c 2 [K08738]
* 118901102: cytochrome c [K08738]
* 118902432: cytochrome c-like [K08738]
* 118903341: cytochrome c-like [K08738]
* CXCL8 (118895640): interleukin-8 [K10030]
* TLR4 (118897312): toll-like receptor 4 isoform X1 [K10160]
* TLR5 (118886545): toll-like receptor 5 [K10168]
* MYH11 (118880733): myosin-11 isoform X1 [K10352]
* MYH14 (118885065): myosin-14 isoform X1 [K10352]
* MYH10 (118886439): myosin-10 isoform X1 [K10352]
* MYH9 (118901864): myosin-9 [K10352]
* MYO1H (118879815): unconventional myosin-Ih [K10356]
* MYO1C (118886578): unconventional myosin-Ic isoform X1 [K10356]
* MYO1D (118886932): unconventional myosin-Id isoform X1 [K10356]
* MYO1E (118889255): unconventional myosin-Ie [K10356]
* MYO1F (118892315): unconventional myosin-If isoform X1 [K10356]
* MYO1B (118897898): LOW QUALITY PROTEIN: unconventional myosin-Ib [K10356]
* MYO1G (118901086): unconventional myosin-Ig isoform X1 [K10356]
* MYO1A (118902110): unconventional myosin-Ia [K10356]
* MYO5B (118880083): myosin V [K10357]
* MYO5A (118890153): myosin V [K10357]
* MYO5C (118890487): myosin V [K10357]
* MYO6 (118905070): unconventional myosin-VI isoform X1 [K10358]
* ARHGEF1 (118885751): Rho guanine nucleotide exchange factor 1 [K12330]
* ARHGEF11 (118890513): Rho guanine nucleotide exchange factor 11 [K12331]
* MYO10 (118891906): myosin X [K12559]
* ARHGEF2 (118899357): Rho guanine nucleotide exchange factor 2 [K12791]
* TAB3 (118888478): TGF-beta-activated kinase 1 and MAP3K7-binding protein 3 [K12793]
* 118881335: apoptosis-associated speck-like protein containing a CARD [K12799]
* NLRP3 (118893644): NACHT, LRR and PYD domains-containing protein 3 [K12800]
* NAIP (118893564): baculoviral IAP repeat-containing protein 1 [K12807]
* NHERF1 (118886852): sodium/hydrogen exchange regulatory cofactor NHE-RF1 [K13365]
* SEC24C (118882588): protein transport protein SEC24 [K14007]
* SEC24A (118892051): protein transport protein SEC24 [K14007]
* SEC24D (118895378): protein transport protein SEC24 [K14007]
* SEC24B (118895513): protein transport protein SEC24 [K14007]
* BAK1 (118904117): bcl-2 homologous antagonist/killer [K14021]
* ACTR2 (118905938): actin-related protein 2 isoform X1 [K17260]
* ROCK2 (118905800): LOW QUALITY PROTEIN: rho-associated protein kinase 2 [K17388; EC 2.7.11.39]
* CYTH3 (118881481): cytohesin [K18441]
* CYTH2 (118885260): cytohesin [K18441]
* CYTH1 (118886711): cytohesin [K18441]
* CYTH4 (118902114): cytohesin [K18441]
* ACTR3 (118897840): actin-related protein 3 isoform X1 [K18584]
* ACTR3B (118900648): actin-related protein 3B isoform X1 [K18584]
* WIPF2 (118886469): WAS/WASL-interacting protein [K19475]
* WIPF1 (118898026): WAS/WASL-interacting protein [K19475]
* WIPF3 (118900660): WAS/WASL-interacting protein [K19475]
* BAIAP2L1 (118881378): BAI1-associated protein 2-like protein 1 [K20127]
* TMED10 (118890139): p24 family protein delta-1 [K20352]
* TMBIM6 (118901696): Bax inhibitor 1 [K21889]
* WASL (118900483): neural Wiskott-Aldrich syndrome protein [K23612]
* ABI1 (118890356): abl interactor 1 [K23649]

This pathway is Pathogenic Escherichia coli infection - Balaenoptera musculus (blue whale).
KEGG pathway bmus05130
Class: Human Diseases > Infectious disease: bacterial

Enteropathogenic E. coli (EPEC) and enterohemorrhagic E. coli (EHEC) are closely related pathogenic strains of Escherichia coli. The hallmark of EPEC/EHEC infections is induction of attaching and effacing (A/E) lesions that damage intestinal epithelial cells. The capacity to form A/E lesions is encoded mainly by the locus of enterocyte effacement (LEE) pathogenicity island. Tir, Map, EspF, EspG are known LEE-encoded effector proteins secreted via the type III secretion system, which is also LEE-encoded, into the host cell. EPEC and EHEC Tir's link the extracellular bacterium to the cell cytoskeleton. Map and EspF are involved in mitochondrion membrane permeabilization. EspG interacts with tubulins and stimulates microtubule destabilization. LEE-encoded adhesin or intimin (Eae) is exported via the general secretory pathway to the periplasm, where it is inserted into the outer membrane. In addition to Tir, two potential host cell-carried intimin receptors, beta1 integrin (ITGB1) and nucleolin (NCL), have so far been identified. The distinguishing feature of EHEC is the elaboration of Shiga-like toxin (Stx). Stx cleaves ribosomal RNA, thereby disrupting protein synthesis and killing the intoxicated epithelial or endothelial cells.
